N(7)-methylguanine-tRNA biosynthesis in Brachyspira pilosicoli 95/1000

Class: tRNA modification. Proteins placed by automatic annotation (unreviewed entries).

Member: tRNA (guanine(46)-N(7))-methyltransferase (EC 2.1.1.33). Genes: trmB (BP951000_1337, D8IDV2)
  guanosine(46) in tRNA + S-adenosyl-L-methionine = N(7)-methylguanosine(46) in tRNA + S-adenosyl-L-homocysteine [RHEA:42708]
